MapMan bin: Chromatin organisation > nucleosome remodeling > INO80 chromatin remodeling complex > ATPase component Ino80
Species: Cucumis sativus L.
Database: MapMan bin assignment (PLAZA 5.0)
Identifier: 12.4.3.1
Parent bin: Chromatin organisation > nucleosome remodeling > INO80 chromatin remodeling complex

Genes assigned to this bin (1):
- CsaV3_4G027520
